Cysteine and methionine metabolism - Thermococcus barossii
KEGG pathway tbs00270
Organism: Thermococcus barossii (Prokaryotes > Archaea > Methanobacteriota > Thermococcus)
Derived from the reference map by orthology, which does not show that the pathway is active here.
Class: Metabolism > Amino acid metabolism

Cysteine and methionine are sulfur-containing amino acids. Cysteine is synthesized from serine through different pathways in different organism groups. In bacteria and plants, cysteine is converted from serine (via acetylserine) by transfer of hydrogen sulfide. In animals, methionine-derived homocysteine is used as sulfur source and its condensation product with serine (cystathionine) is converted to cysteine. Cysteine is metabolized to pyruvate in multiple routes. Methionine is an essential amino acid, which animals cannot synthesize. In bacteria and plants, methionine is synthesized from aspartate. S-Adenosylmethionine (SAM), synthesized from methionine and ATP, is a methyl group donor in many important transfer reactions including DNA methylation for regulation of gene expression. SAM may also be used to regenerate methionine in the methionine salvage pathway.

Methionine degradation (module M00035, partly present)
1) L-Methionine => S-Adenosyl-L-methionine. Orthophosphate + Diphosphate + S-Adenosyl-L-methionine <=> ATP + L-Methionine + H2O (R00177, EC 2.5.1.6). Catalysed by S-adenosylmethionine synthetase: A3L01_03520.
2) S-Adenosyl-L-methionine => S-Adenosyl-L-homocysteine. Reaction R04858. No gene is listed for this step.
3) S-Adenosyl-L-homocysteine => L-Homocysteine. S-Adenosyl-L-homocysteine + H2O <=> Adenosine + L-Homocysteine (R00192, EC 3.13.2.1). Catalysed by adenosylhomocysteinase: A3L01_06565.
4) L-Serine + L-Homocysteine => L-Cystathionine. Reaction R01290. No gene is listed for this step.

Further reactions
* S-Adenosyl-L-methionine => S-Adenosylmethioninamine. S-Adenosyl-L-methionine + H+ <=> S-Adenosylmethioninamine + CO2 (R00178, EC 4.1.1.50). Catalysed by S-adenosylmethionine decarboxylase: A3L01_09795.
* S-Adenosylmethioninamine => 5'-Methylthioadenosine. S-Adenosylmethioninamine + Putrescine <=> 5'-Methylthioadenosine + Spermidine (R01920, EC 2.5.1.16). Catalysed by spermidine synthase: A3L01_07140.
* 5'-Methylthioadenosine => S-Methyl-5-thio-D-ribose 1-phosphate. 5'-Methylthioadenosine + Orthophosphate <=> Adenine + S-Methyl-5-thio-D-ribose 1-phosphate (R01402, EC 2.4.2.28). Catalysed by 5'-methylthioadenosine phosphorylase: A3L01_09110.
* S-Methyl-5-thio-D-ribose 1-phosphate <=> S-Methyl-5-thio-D-ribulose 1-phosphate (R04420, EC 5.3.1.23). Catalysed by methylthioribose-1-phosphate isomerase: A3L01_05350.
* L-Aspartate 4-semialdehyde <=> L-Homoserine. L-Homoserine + NAD+ <=> L-Aspartate 4-semialdehyde + NADH + H+ (R01773, EC 1.1.1.3). Catalysed by homoserine dehydrogenase: A3L01_00835.
* L-Aspartate 4-semialdehyde <=> L-Homoserine. L-Homoserine + NADP+ <=> L-Aspartate 4-semialdehyde + NADPH + H+ (R01775, EC 1.1.1.3). Catalysed by homoserine dehydrogenase: A3L01_00835.
* 5'-Methylthioadenosine => 5'-S-Methyl-5'-thioinosine. 5'-Methylthioadenosine + H2O <=> 5'-S-Methyl-5'-thioinosine + Ammonia (R09660, EC 3.5.4.31). Catalysed by 5-methylthioadenosine/S-adenosylhomocysteine deaminase: A3L01_05505, A3L01_09120.
* L-Aspartate 4-semialdehyde => L-Homocysteine. Hydrogen sulfide + L-Aspartate 4-semialdehyde + 2 Reduced ferredoxin + 2 H+ <=> L-Homocysteine + H2O + 2 Oxidized ferredoxin (R12505, EC 2.8.1.16). Catalysed by L-aspartate semialdehyde sulfurtransferase ferredoxin: A3L01_02250.
* S-Inosyl-L-homocysteine => S-Adenosyl-L-homocysteine. S-Adenosyl-L-homocysteine + H2O <=> S-Inosyl-L-homocysteine + Ammonia (R00193, EC 3.5.4.28). Catalysed by 5-methylthioadenosine/S-adenosylhomocysteine deaminase: A3L01_05505, A3L01_09120.
* 3-Sulfino-L-alanine => 3-Sulfinylpyruvate. 3-Sulfino-L-alanine + 2-Oxoglutarate <=> 3-Sulfinylpyruvate + L-Glutamate (R02619, EC 2.6.1.1). Catalysed by aspartate aminotransferase: A3L01_06925.
* L-Cysteine <=> Mercaptopyruvate. L-Cysteine + 2-Oxoglutarate <=> Mercaptopyruvate + Glutamate (R00896, EC 2.6.1.1). Catalysed by aspartate aminotransferase: A3L01_06925.
* L-Cysteate <=> 3-Sulfopyruvate. L-Cysteate + 2-Oxoglutarate <=> 3-Sulfopyruvate + L-Glutamate (R02433, EC 2.6.1.1). Catalysed by aspartate aminotransferase: A3L01_06925.
* L-Serine => O-Phospho-L-serine. ADP + L-Serine <=> AMP + O-Phospho-L-serine (R12342, EC 2.7.1.226). Catalysed by L-serine kinase (ADP): A3L01_03805.
* 3-Phosphonooxypyruvate <=> 3-Phospho-D-glycerate. 3-Phospho-D-glycerate + NAD+ <=> 3-Phosphonooxypyruvate + NADH + H+ (R01513, EC 1.1.1.95). Catalysed by D-3-phosphoglycerate dehydrogenase / 2-oxoglutarate reductase: A3L01_08115.
* 1-Aminocyclopropane-1-carboxylate => 2-Oxobutanoate. 1-Aminocyclopropane-1-carboxylate + H2O <=> 2-Oxobutanoate + Ammonia (R00997, EC 3.5.99.7). Catalysed by 1-aminocyclopropane-1-carboxylate deaminase: A3L01_07480.

Compounds on the reference map, across all species
S-Adenosyl-L-methionine; S-Adenosyl-L-homocysteine; Pyruvate; L-Alanine; L-Aspartate; Glutathione; Sulfate; L-Serine; L-Methionine; Sulfite; L-Cysteine; 2-Oxobutanoate; L-Homocysteine; 5'-Methylthioadenosine; 3-Phospho-D-glycerate; L-Homoserine; Hydrogen sulfide; Methanethiol; L-Aspartate 4-semialdehyde; L-Cystine; L-Cysteate; 3-Sulfino-L-alanine; D-Cysteine; Mercaptopyruvate; O-Acetyl-L-serine; O-Phospho-L-serine; O-Acetyl-L-homoserine; O-Succinyl-L-homoserine; S-Adenosylmethioninamine; 4-Methylthio-2-oxobutanoic acid; 1-Aminocyclopropane-1-carboxylate; L-Homocystine; Thiocysteine; Dehydroalanine; L-Cystathionine; (S)-2-Aminobutanoate; L-Methionine S-oxide; 4-Phospho-L-aspartate; 5-Methylthio-D-ribose; N-Formylmethionine; 3-Phosphonooxypyruvate; S-Inosyl-L-homocysteine; S-Ribosyl-L-homocysteine; S-Methyl-5-thio-D-ribose 1-phosphate; S-Methyl-5-thio-D-ribulose 1-phosphate; Nicotianamine; Aminoacyl-L-methionine; S-Glutathionyl-L-cysteine; 3-Sulfinylpyruvate; 3-Sulfopyruvate; 3-Mercaptolactate; S-Sulfo-L-cysteine; Ethylene; 3-(Methylthio)propanoate; Sulfur dioxide; 1-Deoxy-D-xylulose 5-phosphate; HSO3-; (S)-3-Sulfolactate; (2R)-3-Sulfolactate; 1,2-Dihydroxy-5-(methylthio)pent-1-en-3-one; 2,3-Diketo-5-methylthiopentyl-1-phosphate; 2-Hydroxy-3-keto-5-methylthiopentenyl-1-phosphate; N-Acyl-L-homoserine lactone; 5'-S-Methyl-5'-thioinosine; gamma-L-Glutamyl-L-2-aminobutyrate; Ophthalmate; S-Methyl-1-thio-D-xylulose 5-phosphate

Related pathways
* Glycolysis / Gluconeogenesis; Alanine, aspartate and glutamate metabolism; Glycine, serine and threonine metabolism; Valine, leucine and isoleucine biosynthesis; Glutathione metabolism; Pyruvate metabolism; Propanoate metabolism; Pantothenate and CoA biosynthesis; Terpenoid backbone biosynthesis; Sulfur metabolism
